EMBL GEMs Gordonia paraffinivorans NBRC 108238: Cell Envelope Biosynthesis
Organism: Gordonia paraffinivorans NBRC 108238
55 reactions and 44 genes.
The model file names no subsystems; reactions are grouped by the subsystem or pathway that their identifiers have in BiGG, VMH, KEGG or MetaCyc, so a group may be only a fragment of its pathway.

reaction | equation | compartment | EC | gene rule | PMID
D-alanine-D-alanine ligase (reversible) | 2 D-Alanine + ATP ⇌ ADP + D-Alanyl-D-alanine + H+ + Phosphate | cytosol | 6.3.2.4 | E1P53_RS06135 [WP_006898378_1] or E1P53_RS10805 [WP_040527083_1] | -
UDP-N-acetylmuramoyl-L-alanyl-D-glutamyl-meso-2,6-diaminopimeloyl-D-alanyl-D-alanine synthetase | D-Alanyl-D-alanine + ATP + UDP-N-acetylmuramoyl-L-alanyl-D-gamma-glutamyl-meso-2,6-diaminopimelate → ADP + H+ + Phosphate + UDP-N-acetylmuramoyl-L-alanyl-D-glutamyl-meso-2,6-diaminopimeloyl-D-alanyl-D-alanine | cytosol | 6.3.2.10 | E1P53_RS10800 [WP_006901191_1] | -
Phospho-N-acetylmuramoyl-pentapeptide-transferase (meso-2,6-diaminopimelate) | Undecaprenyl phosphate + UDP-N-acetylmuramoyl-L-alanyl-D-glutamyl-meso-2,6-diaminopimeloyl-D-alanyl-D-alanine → Undecaprenyl-diphospho-N-acetylmuramoyl-L-alanyl-D-glutamyl-meso-2,6-diaminopimeloyl-D-alanyl-D-alanine + UMP | cytosol | 2.7.8.13 | mraY [WP_006900621_1] | -
UDP-N-acetylglucosamine-N-acetylmuramyl-(pentapeptide)pyrophosphoryl-undecaprenol N-acetylglucosamine transferase | UDP-N-acetyl-D-glucosamine + Undecaprenyl-diphospho-N-acetylmuramoyl-L-alanyl-D-glutamyl-meso-2,6-diaminopimeloyl-D-alanyl-D-alanine → H+ + Undecaprenyl-diphospho-N-acetylmuramoyl-(N-acetylglucosamine)-L-ala-D-glu-meso-2,6-diaminopimeloyl-D-ala-D-ala + UDP | cytosol | 2.4.1.227 | murG [WP_083900163_1] | -
Ethanolamine ammonia-lyase | Ethanolamine → Acetaldehyde + Ammonium | cytosol | 4.3.1.7 | WP_006899589.1 and WP_006899590.1 | -
Fatty-acid-CoA ligase (decanoate transport via vectoral Co-A coupling) | ATP [cytosol] + Coenzyme A [cytosol] + Decanoate (n-C10:0) [periplasm] + H+ [periplasm] → AMP [cytosol] + Decanoyl-CoA (n-C10:0CoA) [cytosol] + H+ [cytosol] + Diphosphate [cytosol] | several | - | WP_006898855.1 or WP_006898868.1 or WP_006900067.1 or WP_006900301.1 or WP_006900647.1 or WP_006900874.1 or WP_006901678.1 | -
Fatty-acid-CoA ligase (dodecanoate transport via vectoral Co-A coupling) | ATP [cytosol] + Coenzyme A [cytosol] + Dodecanoate (n-C12:0) [periplasm] + H+ [periplasm] → AMP [cytosol] + Dodecanoyl-CoA (n-C12:0CoA) [cytosol] + H+ [cytosol] + Diphosphate [cytosol] | several | - | WP_006898855.1 or WP_006898868.1 or WP_006900067.1 or WP_006900301.1 or WP_006900647.1 or WP_006900874.1 or WP_006901678.1 | -
Fatty-acid-CoA thioesterase (dodecanoate) | Dodecanoyl-CoA (n-C12:0CoA) + H2O → Coenzyme A + Dodecanoate (n-C12:0) + H+ | cytosol | 3.1.2.2 | - | -
Acyl-[acyl-carrier-protein] synthetase  (n-C12:0) | Acyl carrier protein + ATP + Dodecanoate (n-C12:0) → AMP + Dodecanoyl-ACP (n-C12:0ACP) + Diphosphate | cytosol | 6.2.1. | WP_040526311.1 | -
3-oxoacyl-[acyl-carrier-protein] synthase (n-C14:0) | Dodecanoyl-ACP (n-C12:0ACP) + H+ + Malonyl-[acyl-carrier protein] → 3-Oxotetradecanoyl-[acyl-carrier protein] + Acyl carrier protein + CO2 | cytosol | 2.3.1.86 | - | -
3-oxoacyl-[acyl-carrier-protein] reductase (n-C14:0) | 3-Oxotetradecanoyl-[acyl-carrier protein] + H+ + Nicotinamide adenine dinucleotide phosphate - reduced ⇌ (R)-3-Hydroxytetradecanoyl-[acyl-carrier protein] + Nicotinamide adenine dinucleotide phosphate | cytosol | 2.3.1.86 | WP_006900481.1 or WP_006901067.1 or WP_006901473.1 or WP_006901479.1 or WP_006901730.1 | -
Acyl-[acyl-carrier-protein] synthetase  (n-C16:0) | Acyl carrier protein + ATP + Hexadecanoate (n-C16:0) → AMP + Palmitoyl-ACP (n-C16:0ACP) + Diphosphate | cytosol | 6.2.1.20 | WP_040526311.1 | -
Acyl-[acyl-carrier-protein] synthetase  (n-C16:1) | Acyl carrier protein + ATP + Hexadecenoate (n-C16:1) → AMP + Cis-hexadec-9-enoyl-[acyl-carrier protein] (n-C16:1) + Diphosphate | cytosol | - | WP_040526311.1 | -
Acyl-[acyl-carrier-protein] synthetase  (n-C18:1) | Acyl carrier protein + ATP + Octadecenoate (n-C18:1) → AMP + Cis-octadec-11-enoyl-[acyl-carrier protein] (n-C18:1) + Diphosphate | cytosol | - | WP_040526311.1 | -
Acyl-[acyl-carrier-protein] synthetase  (n-C18:0) | Acyl carrier protein + ATP + Octadecanoate (n-C18:0) → AMP + Octadecanoyl-ACP (n-C18:0ACP) + Diphosphate | cytosol | 6.2.1.20 | WP_040526311.1 | -
Acyl-[acyl-carrier-protein] synthetase  (n-C10:0) | Acyl carrier protein + ATP + Decanoate (n-C10:0) → AMP + Decanoyl-ACP (n-C10:0ACP) + Diphosphate | cytosol | 6.2.1.20 | WP_040526311.1 | -
Fatty-acyl-ACP hydrolase | Decanoyl-ACP (n-C10:0ACP) + H2O → Acyl carrier protein + Decanoate (n-C10:0) + H+ | cytosol | 3.1.2.21 | - | -
Fatty-acid-CoA ligase (tetradecanoate transport via vectoral Co-A coupling) | ATP [cytosol] + Coenzyme A [cytosol] + H+ [periplasm] + Tetradecanoate (n-C14:0) [periplasm] → AMP [cytosol] + H+ [cytosol] + Diphosphate [cytosol] + Tetradecanoyl-CoA (n-C14:0CoA) [cytosol] | several | - | WP_006898855.1 or WP_006898868.1 or WP_006900067.1 or WP_006900301.1 or WP_006900647.1 or WP_006900874.1 or WP_006901678.1 | -
Fatty-acid-CoA thioesterase (tetradecanoate) | H2O + Tetradecanoyl-CoA (n-C14:0CoA) → Coenzyme A + H+ + Tetradecanoate (n-C14:0) | cytosol | 3.1.2.2 | E1P53_RS00405 [WP_006899581_1] | -
Fatty-acid-CoA ligase (tetradecenoate transport via vectoral Co-A coupling) | ATP [cytosol] + Coenzyme A [cytosol] + H+ [periplasm] + Tetradecenoate (n-C14:1) [periplasm] → AMP [cytosol] + H+ [cytosol] + Diphosphate [cytosol] + Tetradecenoyl-CoA (n-C14:1CoA) [cytosol] | several | - | WP_006898855.1 or WP_006898868.1 or WP_006900067.1 or WP_006900647.1 or WP_006900874.1 or WP_006901678.1 | -
Fatty-acid-CoA thioesterase (tetradecenoate) | H2O + Tetradecenoyl-CoA (n-C14:1CoA) → Coenzyme A + H+ + Tetradecenoate (n-C14:1) | cytosol | - | - | -
Fatty-acid-CoA ligase (hexadecanoate transport via vectoral Co-A coupling) | ATP [cytosol] + Coenzyme A [cytosol] + H+ [periplasm] + Hexadecanoate (n-C16:0) [periplasm] → AMP [cytosol] + H+ [cytosol] + Palmitoyl-CoA (n-C16:0CoA) [cytosol] + Diphosphate [cytosol] | several | - | WP_006898855.1 or WP_006898868.1 or WP_006900067.1 or WP_006900301.1 or WP_006900647.1 or WP_006900874.1 or WP_006901678.1 | -
Fatty-acid-CoA thioesterase (hexadecanoate) | H2O + Palmitoyl-CoA (n-C16:0CoA) → Coenzyme A + H+ + Hexadecanoate (n-C16:0) | cytosol | 3.1.2.22 | E1P53_RS00405 [WP_006899581_1] | -
Fatty-acid-CoA ligase (hexadecenoate transport via vectoral Co-A coupling) | ATP [cytosol] + Coenzyme A [cytosol] + H+ [periplasm] + Hexadecenoate (n-C16:1) [periplasm] → AMP [cytosol] + H+ [cytosol] + Hexadecenoyl-CoA (n-C16:1CoA) [cytosol] + Diphosphate [cytosol] | several | - | WP_006898855.1 or WP_006898868.1 or WP_006900067.1 or WP_006900647.1 or WP_006900874.1 or WP_006901678.1 | -
Fatty-acid-CoA thioesterase (hexadecenoate) | H2O + Hexadecenoyl-CoA (n-C16:1CoA) → Coenzyme A + H+ + Hexadecenoate (n-C16:1) | cytosol | - | - | -
Fatty-acid-CoA ligase (octadecanoate transport via vectoral Co-A coupling) | ATP [cytosol] + Coenzyme A [cytosol] + H+ [periplasm] + Octadecanoate (n-C18:0) [periplasm] → AMP [cytosol] + H+ [cytosol] + Diphosphate [cytosol] + Stearoyl-CoA (n-C18:0CoA) [cytosol] | several | - | WP_006898855.1 or WP_006898868.1 or WP_006900067.1 or WP_006900647.1 or WP_006900874.1 or WP_006901678.1 | -
Fatty-acid-CoA thioesterase (octadecanoate) | H2O + Stearoyl-CoA (n-C18:0CoA) → Coenzyme A + H+ + Octadecanoate (n-C18:0) | cytosol | 3.1.2.2 | E1P53_RS00405 [WP_006899581_1] | -
Fatty-acid-CoA ligase (octadecenoate transport via vectoral Co-A coupling) | ATP [cytosol] + Coenzyme A [cytosol] + H+ [periplasm] + Octadecenoate (n-C18:1) [periplasm] → AMP [cytosol] + H+ [cytosol] + Octadecenoyl-CoA (n-C18:1CoA) [cytosol] + Diphosphate [cytosol] | several | - | WP_006898855.1 or WP_006898868.1 or WP_006900067.1 or WP_006900647.1 or WP_006900874.1 or WP_006901678.1 | -
Fatty-acid-CoA ligase (hexanoate transport via vectoral Co-A coupling) | ATP [cytosol] + Coenzyme A [cytosol] + H+ [periplasm] + Hexanoate (n-C6:0) [periplasm] → AMP [cytosol] + H+ [cytosol] + Hexanoyl-CoA (n-C6:0CoA) [cytosol] + Diphosphate [cytosol] | several | - | WP_006898855.1 or WP_006898868.1 or WP_006900067.1 or WP_006900301.1 or WP_006900647.1 or WP_006900874.1 or WP_006901678.1 | -
Fatty-acid-CoA ligase (octanoate transport via vectoral Co-A coupling) | ATP [cytosol] + Coenzyme A [cytosol] + H+ [periplasm] + Octanoate (n-C8:0) [periplasm] → AMP [cytosol] + H+ [cytosol] + Octanoyl-CoA (n-C8:0CoA) [cytosol] + Diphosphate [cytosol] | several | - | WP_006898855.1 or WP_006898868.1 or WP_006900067.1 or WP_006900301.1 or WP_006900647.1 or WP_006900874.1 or WP_006901678.1 | -
Glucosamine-1-phosphate N-acetyltransferase | Acetyl-CoA + D-Glucosamine 1-phosphate → N-Acetyl-D-glucosamine 1-phosphate + Coenzyme A + H+ | cytosol | 2.3.1.157 | WP_006900480.1 | -
UDP-N-acetylglucosamine diphosphorylase | N-Acetyl-D-glucosamine 1-phosphate + H+ + UTP → Diphosphate + UDP-N-acetyl-D-glucosamine | cytosol | 2.7.7.23 | WP_006900480.1 | -
UDP-N-acetylglucosamine 1-carboxyvinyltransferase | Phosphoenolpyruvate + UDP-N-acetyl-D-glucosamine → Phosphate + UDP-N-acetyl-3-O-(1-carboxyvinyl)-D-glucosamine | cytosol | 2.5.1.7 | WP_040527143.1 | -
UDP-N-acetylenolpyruvoylglucosamine reductase | H+ + Nicotinamide adenine dinucleotide phosphate - reduced + UDP-N-acetyl-3-O-(1-carboxyvinyl)-D-glucosamine → Nicotinamide adenine dinucleotide phosphate + UDP-N-acetylmuramate | cytosol | 1.3.1.98 | WP_006899891.1 | -
UDP-N-acetylmuramoyl-L-alanine synthetase | L-Alanine + ATP + UDP-N-acetylmuramate → ADP + H+ + Phosphate + UDP-N-acetylmuramoyl-L-alanine | cytosol | 6.3.2.8 | murC [WP_006898377_1] | -
UDP-N-acetylmuramoyl-L-alanyl-D-glutamate synthetase | ATP + D-Glutamate + UDP-N-acetylmuramoyl-L-alanine → ADP + H+ + Phosphate + UDP-N-acetylmuramoyl-L-alanyl-D-glutamate | cytosol | 6.3.2.9 | WP_006900620.1 | -
UDP-N-acetylmuramoyl-L-alanyl-D-glutamyl-meso-2,6-diaminopimelate synthetase | Meso-2,6-Diaminoheptanedioate + ATP + UDP-N-acetylmuramoyl-L-alanyl-D-glutamate → ADP + H+ + Phosphate + UDP-N-acetylmuramoyl-L-alanyl-D-gamma-glutamyl-meso-2,6-diaminopimelate | cytosol | 6.3.2.13 | WP_006900623.1 or E1P53_RS10625 [WP_040527292_1] | -
Alpha-D-glucose cytidylyltransferase | CTP + D-Glucose 1-phosphate + H+ ⇌ Diphosphate + CDP-glucose | cytosol | 2.7.7.33 | - | -
CDP glucose 4 6 dehydratase | CDP-glucose → H2O + CDP-4-dehydro-6-deoxy-D-glucose | cytosol | 4.2.1.45 | - | -
CDP 4 dehydro 6 deoxyglucose reductase | H+ + Nicotinamide adenine dinucleotide - reduced + CDP-4-dehydro-6-deoxy-D-glucose → H2O + Nicotinamide adenine dinucleotide + CDP-4-dehydro-3-6-dideoxy-D-glucose | cytosol | - | - | -
CDP abequose synthase | H+ + Nicotinamide adenine dinucleotide - reduced + CDP-4-dehydro-3-6-dideoxy-D-glucose → Nicotinamide adenine dinucleotide + CDP-abequose | cytosol | - | - | -
Glucose-1-phosphate thymidylyltransferase | DTTP + D-Glucose 1-phosphate + H+ → DTDPglucose + Diphosphate | cytosol | 2.7.7.24 | WP_006902139.1 | -
DTDPglucose 4,6-dehydratase | DTDPglucose → DTDP-4-dehydro-6-deoxy-D-glucose + H2O | cytosol | 4.2.1.46 | WP_006900974.1 or WP_006901759.1 or WP_006902140.1 | -
DTDP-4-dehydrorhamnose 3,5-epimerase | DTDP-4-dehydro-6-deoxy-D-glucose → DTDP-4-dehydro-6-deoxy-L-mannose | cytosol | 5.1.3.13 | WP_006902136.1 | -
DTDP-4-dehydrorhamnose reductase | DTDP-4-dehydro-6-deoxy-L-mannose + H+ + Nicotinamide adenine dinucleotide phosphate - reduced → DTDP-L-rhamnose + Nicotinamide adenine dinucleotide phosphate | cytosol | 1.1.1.133 | WP_040527121.1 | -
UTP-glucose-1-phosphate uridylyltransferase (irreversible) | D-Glucose 1-phosphate + H+ + UTP → Diphosphate + UDPglucose | cytosol | 2.7.7.9 | E1P53_RS18105 [WP_006898910_1] | -
UDPglucose 6-dehydrogenase | H2O + 2 Nicotinamide adenine dinucleotide + UDPglucose → 3 H+ + 2 Nicotinamide adenine dinucleotide - reduced + UDP-D-glucuronate | cytosol | 1.1.1.22 | WP_006900110.1 | -
Glutamine-fructose-6-phosphate transaminase | D-Fructose 6-phosphate + L-Glutamine → D-Glucosamine 6-phosphate + L-Glutamate | cytosol | 2.6.1.16 | WP_006900061.1 or E1P53_RS12675 [WP_006901114_1] | -
Glutamate racemase | D-Glutamate ⇌ L-Glutamate | cytosol | 5.1.1.3 | WP_006899533.1 | -
Myo-inositol 1-phosphatase | H2O + 1D-myo-Inositol 1-phosphate → Myo-Inositol + Phosphate | cytosol | 3.1.3.25 | WP_006899566.1 or WP_040526360.1 | -
O-antigen Acetyl-Transferase | Acetyl-CoA + Undecaprenyl diphosphate galactose-rhamnose-mannose-abequose → Coenzyme A + Undecaprenyl diphosphate galactose-rhamnose-mannose-abequose-acetyl | cytosol | - | - | -
Undecaprenyl-diphosphatase | H2O + Undecaprenyl diphosphate → H+ + Phosphate + Undecaprenyl phosphate | cytosol | - | E1P53_RS03895 [WP_006899462_1] or WP_006900126.1 | -
Undecaprenyl phosphate transport (external to cytoplasm) | Undecaprenyl phosphate [extracellular space] → Undecaprenyl phosphate [cytosol] | several | - | - | -
GDP-mannose phyrophosphatase | GDP-D-mannose + H2O → GMP + 2 H+ + D-Mannose 1-phosphate | cytosol | 3.6.1.21 | - | -
Mannose-1-phosphate guanylyltransferase (GDP) | GDP + H+ + D-Mannose 1-phosphate → GDP-D-mannose + Phosphate | cytosol | 2.7.7.22 | manB [WP_040527122_1] | -

Genes: WP_006900481.1, WP_006901067.1, WP_006901473.1, WP_006901479.1, WP_006901730.1, WP_040526311.1, E1P53_RS06135, E1P53_RS10805, WP_006899589.1, WP_006899590.1, E1P53_RS00405, WP_006898855.1, WP_006898868.1, WP_006900067.1, WP_006900301.1, WP_006900647.1, WP_006900874.1, WP_006901678.1, WP_006900480.1, WP_006902139.1, E1P53_RS18105, WP_006900061.1, E1P53_RS12675, WP_006899533.1, manB, WP_006899566.1, WP_040526360.1, mraY, WP_006902136.1, WP_040527121.1, WP_006900974.1, WP_006901759.1, WP_006902140.1, WP_006900623.1, E1P53_RS10625, WP_040527143.1, murG, WP_006900620.1, murC, WP_006899891.1, E1P53_RS03895, WP_006900126.1, WP_006900110.1, E1P53_RS10800